Organism: Microterricola viridarii. Proteins placed by automatic annotation (unreviewed entries).

Sub-pathway: D-alanine from L-alanine
Step 1 of 1: alanine racemase (EC 5.1.1.1). Genes: AWU67_01200 (A0A0Y0PCE1), AWU67_15435 (A0A109QY86), SAMN04489834_0090 (A0A1H1LFH2), SAMN04489834_1018 (A0A1H1Q5S5)
  L-alanine = D-alanine [RHEA:20249]

Pathway: D-alanine biosynthesis (amino-acid biosynthesis) in Microterricola viridarii.
